Pathway: Pentose phosphate pathway - Bordetella pertussis 137
KEGG pathway bpeu00030
Organism: Bordetella pertussis 137 (Prokaryotes > Bacteria > Betaproteobacteria > Bordetella)
The steps and any description are KEGG's general ones. This genome's genes are matched to them by orthology.
Class: Metabolism > Carbohydrate metabolism

[Pentose phosphate pathway, non-oxidative phase, fructose-6P => ribose-5P (module M00007, complete in this genome)]
1. D-Fructose 6-phosphate + D-Glyceraldehyde 3-phosphate <=> D-Erythrose 4-phosphate + D-Xylulose 5-phosphate (R01067, EC 2.2.1.1). Catalysed by transketolase: tktA (Q425_9360).
2. D-Erythrose 4-phosphate + D-Fructose 6-phosphate <=> Sedoheptulose 7-phosphate + D-Glyceraldehyde 3-phosphate. Sedoheptulose 7-phosphate + D-Glyceraldehyde 3-phosphate <=> D-Erythrose 4-phosphate + D-Fructose 6-phosphate (R08575, EC 2.2.1.2). Catalysed by transaldolase: talB (Q425_13180).
3. Sedoheptulose 7-phosphate + D-Glyceraldehyde 3-phosphate <=> D-Ribose 5-phosphate + D-Xylulose 5-phosphate (R01641, EC 2.2.1.1). Catalysed by transketolase: tktA.
4. D-Xylulose 5-phosphate <=> D-Ribulose 5-phosphate. D-Ribulose 5-phosphate <=> D-Xylulose 5-phosphate (R01529, EC 5.1.3.1). Catalysed by ribulose-phosphate 3-epimerase: rpe (Q425_32440).
5. D-Ribulose 5-phosphate <=> D-Ribose 5-phosphate. D-Ribose 5-phosphate <=> D-Ribulose 5-phosphate (R01056, EC 5.3.1.6). Catalysed by ribose 5-phosphate isomerase A: rpiA (Q425_22890).

[Pentose phosphate pathway (Pentose phosphate cycle) (module M00004, partly present)]
1. beta-D-Glucose 6-phosphate => D-Glucono-1,5-lactone 6-phosphate. Reaction R02736 or R10907. No gene is listed for this step.
2. D-Glucono-1,5-lactone 6-phosphate => 6-Phospho-D-gluconate. Reaction R02035. No gene is listed for this step.
3. 6-Phospho-D-gluconate => D-Ribulose 5-phosphate. Reaction R01528 or R10221. No gene is listed for this step.
4. D-Ribulose 5-phosphate <=> D-Xylulose 5-phosphate. Reaction R01529 (rpe), as in step 4 of module M00007.
5. From the product of step 3: D-Ribulose 5-phosphate <=> D-Ribose 5-phosphate. Reaction R01056 (rpiA), as in step 5 of module M00007.
6. D-Ribose 5-phosphate + D-Xylulose 5-phosphate <=> Sedoheptulose 7-phosphate + D-Glyceraldehyde 3-phosphate. Reaction R01641 (tktA), as in step 3 of module M00007.
7. Sedoheptulose 7-phosphate + D-Glyceraldehyde 3-phosphate <=> D-Erythrose 4-phosphate + D-Fructose 6-phosphate. Reaction R08575 (talB), as in step 2 of module M00007.
8. D-Erythrose 4-phosphate + D-Xylulose 5-phosphate <=> D-Fructose 6-phosphate + D-Glyceraldehyde 3-phosphate. Reaction R01067 (tktA), as in step 1 of module M00007.
9. D-Fructose 6-phosphate <=> alpha-D-Glucose 6-phosphate. alpha-D-Glucose 6-phosphate <=> D-Fructose 6-phosphate (R13199, EC 5.3.1.9). Catalysed by glucose-6-phosphate isomerase: pgi (Q425_15270), pgi (Q425_31200).
10. alpha-D-Glucose 6-phosphate <=> beta-D-Glucose 6-phosphate (R02739, EC 5.3.1.9). Catalysed by glucose-6-phosphate isomerase: pgi.

[Further reactions]
D-Fructose 1,6-bisphosphate <=> D-Glyceraldehyde 3-phosphate. D-Fructose 1,6-bisphosphate <=> Glycerone phosphate + D-Glyceraldehyde 3-phosphate (R01068, EC 4.1.2.13). Catalysed by fructose-bisphosphate aldolase, class II: fba (Q425_13860).
D-Ribose 5-phosphate <=> 5-Phospho-alpha-D-ribose 1-diphosphate. ATP + D-Ribose 5-phosphate <=> AMP + 5-Phospho-alpha-D-ribose 1-diphosphate (R01049, EC 2.7.6.1). Catalysed by ribose-phosphate pyrophosphokinase: prsA (Q425_31020).
D-Fructose 1,6-bisphosphate => D-Fructose 6-phosphate. D-Fructose 1,6-bisphosphate + H2O <=> D-Fructose 6-phosphate + Orthophosphate (R00762, EC 3.1.3.11). Catalysed by fructose-1,6-bisphosphatase I: fbp (Q425_8030).
alpha-D-Glucose 6-phosphate <=> beta-D-Fructose 6-phosphate (R02740, EC 5.3.1.9). Catalysed by glucose-6-phosphate isomerase: pgi.
alpha-D-Ribose 1-phosphate <=> D-Ribose 5-phosphate (R01057, EC 5.4.2.2). Catalysed by phosphomannomutase / phosphoglucomutase: pgm (Q425_15260), pgm (Q425_31190).

[Modules complete in this genome]
PRPP biosynthesis, ribose-5P => PRPP (M00005)
Pentose phosphate pathway, non-oxidative phase, fructose-6P => ribose-5P (M00007)
